A KEGG organism pathway
Organism: Streptomyces sirii (Prokaryotes > Bacteria > Actinomycetota > Streptomyces)
The steps and any description are KEGG's general ones. This genome's genes are matched to them by orthology.
Only part of this genome's gene assignments is listed here.

## Reactions
* UDP-N-acetylmuramate => UDP-N-acetylmuramoyl-L-alanine. ATP + UDP-N-acetylmuramate + L-Alanine <=> ADP + Orthophosphate + UDP-N-acetylmuramoyl-L-alanine (R03193, EC 6.3.2.8). Catalysed by UDP-N-acetylmuramate--alanine ligase: murC (WAB15_31500).
* UDP-N-acetylmuramoyl-L-alanine => UDP-N-acetylmuramoyl-L-alanyl-D-glutamate. ATP + UDP-N-acetylmuramoyl-L-alanine + D-Glutamate <=> ADP + Orthophosphate + UDP-N-acetylmuramoyl-L-alanyl-D-glutamate (R02783, EC 6.3.2.9). Catalysed by UDP-N-acetylmuramoylalanine--D-glutamate ligase: murD (WAB15_11755).
* UDP-N-acetylmuramoyl-L-alanyl-gamma-D-glutamyl-L-lysine + D-Alanyl-D-alanine => UDPMurNAc(oyl-L-Ala-D-gamma-Glu-L-Lys-D-Ala-D-Ala). ATP + UDP-N-acetylmuramoyl-L-alanyl-gamma-D-glutamyl-L-lysine + D-Alanyl-D-alanine <=> ADP + Orthophosphate + UDPMurNAc(oyl-L-Ala-D-gamma-Glu-L-Lys-D-Ala-D-Ala) (R04573, EC 6.3.2.10). Catalysed by UDP-N-acetylmuramoyl-tripeptide--D-alanyl-D-alanine ligase: murF (WAB15_11765).
* UDPMurNAc(oyl-L-Ala-D-gamma-Glu-L-Lys-D-Ala-D-Ala) + di-trans,poly-cis-Undecaprenyl phosphate => MurAc(oyl-L-Ala-D-gamma-Glu-L-Lys-D-Ala-D-Ala)-diphospho-undecaprenol. UDPMurNAc(oyl-L-Ala-D-gamma-Glu-L-Lys-D-Ala-D-Ala) + di-trans,poly-cis-Undecaprenyl phosphate <=> UMP + MurAc(oyl-L-Ala-D-gamma-Glu-L-Lys-D-Ala-D-Ala)-diphospho-undecaprenol (R05629, EC 2.7.8.13). Catalysed by phospho-N-acetylmuramoyl-pentapeptide-transferase: mraY (WAB15_11760).
* Undecaprenyl-diphospho-N-acetylmuramoyl-(N-acetylglucosamine)-L-alanyl-gamma-D-glutamyl-L-lysyl-D-alanyl-D-alanine => Undecaprenyl-diphospho-N-acetylmuramoyl-(N-acetylglucosamine)-L-alanyl-D-isoglutaminyl-L-lysyl-D-alanyl-D-alanine. ATP + Undecaprenyl-diphospho-N-acetylmuramoyl-(N-acetylglucosamine)-L-alanyl-gamma-D-glutamyl-L-lysyl-D-alanyl-D-alanine + Ammonia <=> ADP + Orthophosphate + Undecaprenyl-diphospho-N-acetylmuramoyl-(N-acetylglucosamine)-L-alanyl-D-isoglutaminyl-L-lysyl-D-alanyl-D-alanine (R05030, EC 6.3.5.13). Catalysed by lipid II isoglutaminyl synthase (glutamine-hydrolysing): WAB15_36935.
* UDP-N-acetylmuramoyl-L-alanyl-gamma-D-glutamyl-meso-2,6-diaminopimelate + D-Alanyl-D-alanine => UDP-N-acetylmuramoyl-L-alanyl-D-glutamyl-6-carboxy-L-lysyl-D-alanyl-D-alanine. ATP + UDP-N-acetylmuramoyl-L-alanyl-gamma-D-glutamyl-meso-2,6-diaminopimelate + D-Alanyl-D-alanine <=> ADP + Orthophosphate + UDP-N-acetylmuramoyl-L-alanyl-D-glutamyl-6-carboxy-L-lysyl-D-alanyl-D-alanine (R04617, EC 6.3.2.10). Catalysed by UDP-N-acetylmuramoyl-tripeptide--D-alanyl-D-alanine ligase: murF.
* UDP-N-acetylmuramoyl-L-alanyl-D-glutamyl-6-carboxy-L-lysyl-D-alanyl-D-alanine + di-trans,poly-cis-Undecaprenyl phosphate => Undecaprenyl-diphospho-N-acetylmuramoyl-L-alanyl-D-glutamyl-meso-2,6-diaminopimeloyl-D-alanyl-D-alanine. UDP-N-acetylmuramoyl-L-alanyl-D-glutamyl-6-carboxy-L-lysyl-D-alanyl-D-alanine + di-trans,poly-cis-Undecaprenyl phosphate <=> UMP + Undecaprenyl-diphospho-N-acetylmuramoyl-L-alanyl-D-glutamyl-meso-2,6-diaminopimeloyl-D-alanyl-D-alanine (R05630, EC 2.7.8.13). Catalysed by phospho-N-acetylmuramoyl-pentapeptide-transferase: mraY.
* D-Alanine <=> D-Alanyl-D-alanine. ATP + 2 D-Alanine <=> ADP + Orthophosphate + D-Alanyl-D-alanine (R01150, EC 6.3.2.4). Catalysed by D-alanine-D-alanine ligase: WAB15_28980.
* trans,trans-Farnesyl diphosphate => di-trans,poly-cis-Undecaprenyl diphosphate. trans,trans-Farnesyl diphosphate + 8 Isopentenyl diphosphate <=> di-trans,poly-cis-Undecaprenyl diphosphate + 8 Diphosphate (R06447, EC 2.5.1.31). Catalysed by undecaprenyl diphosphate synthase: WAB15_14535.
* di-trans,poly-cis-Undecaprenyl diphosphate => di-trans,poly-cis-Undecaprenyl phosphate. di-trans,poly-cis-Undecaprenyl diphosphate + H2O <=> di-trans,poly-cis-Undecaprenyl phosphate + Orthophosphate (R05627, EC 3.6.1.27). Catalysed by undecaprenyl-diphosphatase: WAB15_36430.

## Other genes on the map
* ftsW (WAB15_11750): putative lipid II flippase FtsW [K03588; EC 2.4.99.28]
* WAB15_15000: penicillin-binding transpeptidase domain-containing protein [K05364]
* WAB15_20980: penicillin-binding transpeptidase domain-containing protein [K05364]
* WAB15_26080: penicillin-binding protein 2 [K05364]
* mrdA (WAB15_14965): penicillin-binding protein 2 [K05515; EC 3.4.16.4]
* rodA (WAB15_14960): peptidoglycan glycosyltransferase [K05837; EC 2.4.99.28]

Name of this pathway: Peptidoglycan biosynthesis - Streptomyces sirii
KEGG pathway ssir00550
Class: Metabolism > Glycan biosynthesis and metabolism

Peptidoglycan is a macromolecule made of long aminosugar strands cross-linked by short peptides. It forms the cell wall in bacteria surrounding the cytoplasmic membrane. The glycan strands are typically comprised of repeating N-acetylglucosamine (GlcNAc) and N-acetylmuramic acid (MurNAc) disaccharides. Each MurNAc is linked to a peptide of three to five amino acid residues. Disaccharide subunits are first assembled on the cytoplasmic side of the bacterial membrane on a polyisoprenoid anchor (lipid I and II). Polymerization of disaccharide subunits by transglycosylases and cross-linking of glycan strands by transpeptidases occur on the other side of the membrane. Bacterial cell wall biosynthesis inhibitors form a major class of antibiotics.
